MapMan bin: Cytoskeleton organisation > plastid movement > WEB1-PMI2 actin filament reorganisation complex > component WEB1
Species: Sorghum bicolor
Database: MapMan bin assignment (PLAZA 5.0)
Identifier: 20.5.7.1
Parent bin: Cytoskeleton organisation > plastid movement > WEB1-PMI2 actin filament reorganisation complex

Genes assigned to this bin (2):
- LOC110432529 (protein WEAK CHLOROPLAST MOVEMENT UNDER BLUE LIGHT 1-like)
- LOC8077101 (protein WEAK CHLOROPLAST MOVEMENT UNDER BLUE LIGHT 1)
